Urea cycle in Pararhodobacter aggregans

Class: Nitrogen metabolism. Proteins placed by automatic annotation (unreviewed entries).

Sub-pathway: L-ornithine and urea from L-arginine
Step 1 of 1: arginase (EC 3.5.3.1). Genes: rocF (DDE23_22430, A0A2T7UKY8)
  L-arginine + H2O = urea + L-ornithine [RHEA:20569]
